Pathway: Terpenoid backbone biosynthesis - Clostridium autoethanogenum
KEGG pathway cah00900
Organism: Clostridium autoethanogenum (Prokaryotes > Bacteria > Clostridia > Clostridium)
The steps and any description are KEGG's general ones. This genome's genes are matched to them by orthology.
Class: Metabolism > Metabolism of terpenoids and polyketides

Terpenoids, also known as isoprenoids, are a large class of natural products consisting of isoprene (C5) units. There are two biosynthetic pathways, the mevalonate pathway and the non-mevalonate pathway or the MEP/DOXP pathway, for the terpenoid building blocks: isopentenyl diphosphate (IPP) and dimethylallyl diphosphate (DMAPP). The action of prenyltransferases then generates higher-order building blocks: geranyl diphosphate (GPP), farsenyl diphosphate (FPP), and geranylgeranyl diphosphate (GGPP), which are the precursors of monoterpenoids (C10), sesquiterpenoids (C15), and diterpenoids (C20), respectively. Condensation of these building blocks gives rise to the precursors of sterols (C30) and carotenoids (C40). The MEP/DOXP pathway is absent in higher animals and fungi, but in green plants the MEP/DOXP and mevalonate pathways co-exist in separate cellular compartments. The MEP/DOXP pathway, operating in the plastids, is responsible for the formation of essential oil monoterpenes and linalyl acetate, some sesquiterpenes, diterpenes, and carotenoids and phytol. The mevalonate pathway, operating in the cytosol, gives rise to triterpenes, sterols, and most sesquiterpenes.

C5 isoprenoid biosynthesis, non-mevalonate pathway (module M00096, partly present):
(1) D-Glyceraldehyde 3-phosphate + Pyruvate <=> 1-Deoxy-D-xylulose 5-phosphate. Pyruvate + D-Glyceraldehyde 3-phosphate <=> 1-Deoxy-D-xylulose 5-phosphate + CO2 (R05636, EC 2.2.1.7). Catalysed by 1-deoxy-D-xylulose-5-phosphate synthase: dxs (CAETHG_3205).
(2) 1-Deoxy-D-xylulose 5-phosphate => 2-C-Methyl-D-erythritol 4-phosphate. 2-C-Methyl-D-erythritol 4-phosphate + NADP+ <=> 1-Deoxy-D-xylulose 5-phosphate + NADPH + H+ (R05688, EC 1.1.1.267). Catalysed by 1-deoxy-D-xylulose-5-phosphate reductoisomerase: CAETHG_3391.
(3) 2-C-Methyl-D-erythritol 4-phosphate => 4-(Cytidine 5'-diphospho)-2-C-methyl-D-erythritol. 2-C-Methyl-D-erythritol 4-phosphate + CTP <=> 4-(Cytidine 5'-diphospho)-2-C-methyl-D-erythritol + Diphosphate (R05633, EC 2.7.7.60). Catalysed by 2-C-methyl-D-erythritol 4-phosphate cytidylyltransferase: ispD (CAETHG_1969).
(4) 4-(Cytidine 5'-diphospho)-2-C-methyl-D-erythritol => 2-Phospho-4-(cytidine 5'-diphospho)-2-C-methyl-D-erythritol. 4-(Cytidine 5'-diphospho)-2-C-methyl-D-erythritol + ATP <=> 2-Phospho-4-(cytidine 5'-diphospho)-2-C-methyl-D-erythritol + ADP (R05634, EC 2.7.1.148). Catalysed by 4-diphosphocytidyl-2-C-methyl-D-erythritol kinase: ispE (CAETHG_2316).
(5) 2-Phospho-4-(cytidine 5'-diphospho)-2-C-methyl-D-erythritol => 2-C-Methyl-D-erythritol 2,4-cyclodiphosphate. 2-Phospho-4-(cytidine 5'-diphospho)-2-C-methyl-D-erythritol <=> 2-C-Methyl-D-erythritol 2,4-cyclodiphosphate + CMP (R05637, EC 4.6.1.12). Catalysed by 2-C-methyl-D-erythritol 2,4-cyclodiphosphate synthase: ispF (CAETHG_2263).
(6) 2-C-Methyl-D-erythritol 2,4-cyclodiphosphate => 1-Hydroxy-2-methyl-2-butenyl 4-diphosphate. 2-C-Methyl-D-erythritol 2,4-cyclodiphosphate + 2 Reduced ferredoxin <=> 1-Hydroxy-2-methyl-2-butenyl 4-diphosphate + H2O + 2 Oxidized ferredoxin (R08689, EC 1.17.7.1). Catalysed by (E)-4-hydroxy-3-methylbut-2-enyl-diphosphate synthase: ispG (CAETHG_3393). Alternatively: 1-Hydroxy-2-methyl-2-butenyl 4-diphosphate + H2O + Oxidized flavodoxin <=> 2-C-Methyl-D-erythritol 2,4-cyclodiphosphate + Reduced flavodoxin (R10859, EC 1.17.7.3). Catalysed by (E)-4-hydroxy-3-methylbut-2-enyl-diphosphate synthase: ispG.
(7) 1-Hydroxy-2-methyl-2-butenyl 4-diphosphate => Isopentenyl diphosphate. Reaction R05884. No gene is listed for this step.
(8) Isopentenyl diphosphate <=> Dimethylallyl diphosphate. Reaction R01123. No gene is listed for this step.

C10-C20 isoprenoid biosynthesis, bacteria (module M00364, partly present):
(1) Dimethylallyl diphosphate + Isopentenyl diphosphate => Geranyl diphosphate. Dimethylallyl diphosphate + Isopentenyl diphosphate <=> Diphosphate + Geranyl diphosphate (R01658, EC 2.5.1.1). Catalysed by geranylgeranyl diphosphate synthase, type II: CAETHG_3204.
(2) Geranyl diphosphate + Isopentenyl diphosphate => trans,trans-Farnesyl diphosphate. Geranyl diphosphate + Isopentenyl diphosphate <=> Diphosphate + trans,trans-Farnesyl diphosphate (R02003, EC 2.5.1.10). Catalysed by geranylgeranyl diphosphate synthase, type II: CAETHG_3204.
(3) trans,trans-Farnesyl diphosphate + Isopentenyl diphosphate => Geranylgeranyl diphosphate. trans,trans-Farnesyl diphosphate + Isopentenyl diphosphate <=> Diphosphate + Geranylgeranyl diphosphate (R02061, EC 2.5.1.29). Catalysed by geranylgeranyl diphosphate synthase, type II: CAETHG_3204.

Further reactions:
Acetyl-CoA <=> Acetoacetyl-CoA. 2 Acetyl-CoA <=> CoA + Acetoacetyl-CoA (R00238, EC 2.3.1.9). Catalysed by acetyl-CoA C-acetyltransferase: CAETHG_0427.
trans,trans-Farnesyl diphosphate => di-trans,poly-cis-Undecaprenyl diphosphate. trans,trans-Farnesyl diphosphate + 8 Isopentenyl diphosphate <=> di-trans,poly-cis-Undecaprenyl diphosphate + 8 Diphosphate (R06447, EC 2.5.1.31). Catalysed by undecaprenyl diphosphate synthase: CAETHG_3389, CAETHG_1455.
trans,trans-Farnesyl diphosphate => all-trans-Octaprenyl diphosphate. trans,trans-Farnesyl diphosphate + 5 Isopentenyl diphosphate <=> all-trans-Octaprenyl diphosphate + 5 Diphosphate (R09248, EC 2.5.1.90). Catalysed by octaprenyl-diphosphate synthase: CAETHG_1877.

Compounds on the reference map, across all species:
Pyruvate; Acetyl-CoA; D-Glyceraldehyde 3-phosphate; Isopentenyl diphosphate; Dimethylallyl diphosphate; Acetoacetyl-CoA; Geranyl diphosphate; Geranylgeranyl diphosphate; (S)-3-Hydroxy-3-methylglutaryl-CoA; (R)-Mevalonate; trans,trans-Farnesyl diphosphate; (R)-5-Phosphomevalonate; (2E,6E)-Farnesol; (R)-5-Diphosphomevalonate; all-trans-Hexaprenyl diphosphate; cis-1,4-Polyisoprene; 2-trans,6-trans-Farnesal; all-trans-Nonaprenyl diphosphate; all-trans-Octaprenyl diphosphate; all-trans-Heptaprenyl diphosphate; Protein C-terminal S-farnesyl-L-cysteine; di-trans,poly-cis-Undecaprenyl diphosphate; Protein C-terminal S-farnesyl-L-cysteine methyl ester; Phytyl diphosphate; ditrans,polycis-Polyprenyl diphosphate; Polyprenol; 2-C-Methyl-D-erythritol 4-phosphate; 4-(Cytidine 5'-diphospho)-2-C-methyl-D-erythritol; 2-Phospho-4-(cytidine 5'-diphospho)-2-C-methyl-D-erythritol; 1-Deoxy-D-xylulose 5-phosphate; 2-C-Methyl-D-erythritol 2,4-cyclodiphosphate; 1-Hydroxy-2-methyl-2-butenyl 4-diphosphate; Isoprene; 2-cis,6-trans-Farnesyl diphosphate; all-trans-Decaprenyl diphosphate; trans,octacis-Decaprenyl diphosphate; Farnesylcysteine; 2-cis,6-cis-Farnesyl diphosphate; tritrans,heptacis-Undecaprenyl diphosphate; trans,polycis-Polyprenyl diphosphate; S-Farnesyl protein; trans,trans-Farnesyl phosphate; Isopentenyl phosphate; (R)-Mevalonate 3-phosphate; (R)-Mevalonate 3,5-bisphosphate; trans-Anhydromevalonate 5-phosphate

Related pathways:
Glycolysis / Gluconeogenesis; Ubiquinone and other terpenoid-quinone biosynthesis; Cysteine and methionine metabolism
